# Pentose phosphate pathway - Plesiomonas shigelloides
KEGG pathway pshi00030
Organism: Plesiomonas shigelloides (Prokaryotes > Bacteria > Enterobacteria > Plesiomonas)
The steps and any description are KEGG's general ones. This genome's genes are matched to them by orthology.
Only part of this genome's gene assignments is listed here.
Class: Metabolism > Carbohydrate metabolism

[Pentose phosphate pathway (Pentose phosphate cycle) (module M00004, complete in this genome)]
(1) beta-D-Glucose 6-phosphate => D-Glucono-1,5-lactone 6-phosphate. beta-D-Glucose 6-phosphate + NADP+ <=> D-Glucono-1,5-lactone 6-phosphate + NADPH + H+ (R02736, EC 1.1.1.363, 1.1.1.49). Catalysed by glucose-6-phosphate 1-dehydrogenase: zwf (SAMEA2665130_2174). Alternatively: beta-D-Glucose 6-phosphate + NAD+ <=> D-Glucono-1,5-lactone 6-phosphate + NADH + H+ (R10907, EC 1.1.1.363). Catalysed by glucose-6-phosphate 1-dehydrogenase: zwf.
(2) D-Glucono-1,5-lactone 6-phosphate => 6-Phospho-D-gluconate. D-Glucono-1,5-lactone 6-phosphate + H2O <=> 6-Phospho-D-gluconate (R02035, EC 3.1.1.31). Catalysed by 6-phosphogluconolactonase: pgl (SAMEA2665130_2173).
(3) 6-Phospho-D-gluconate => D-Ribulose 5-phosphate. 6-Phospho-D-gluconate + NADP+ <=> D-Ribulose 5-phosphate + CO2 + NADPH + H+ (R01528, EC 1.1.1.44). Catalysed by 6-phosphogluconate dehydrogenase: gnd (SAMEA2665130_1987). Alternatively: 6-Phospho-D-gluconate + NAD+ <=> D-Ribulose 5-phosphate + CO2 + NADH + H+ (R10221, EC 1.1.1.343). Catalysed by 6-phosphogluconate dehydrogenase: gnd.
(4) D-Ribulose 5-phosphate <=> D-Xylulose 5-phosphate (R01529, EC 5.1.3.1). Catalysed by ribulose-phosphate 3-epimerase: rpe (SAMEA2665130_0225).
(5) From the product of step 3: D-Ribulose 5-phosphate <=> D-Ribose 5-phosphate. D-Ribose 5-phosphate <=> D-Ribulose 5-phosphate (R01056, EC 5.3.1.6). Catalysed by ribose 5-phosphate isomerase A: rpiA (SAMEA2665130_2389).
(6) D-Ribose 5-phosphate + D-Xylulose 5-phosphate <=> Sedoheptulose 7-phosphate + D-Glyceraldehyde 3-phosphate. Sedoheptulose 7-phosphate + D-Glyceraldehyde 3-phosphate <=> D-Ribose 5-phosphate + D-Xylulose 5-phosphate (R01641, EC 2.2.1.1). Catalysed by transketolase: tktA (SAMEA2665130_2395).
(7) Sedoheptulose 7-phosphate + D-Glyceraldehyde 3-phosphate <=> D-Erythrose 4-phosphate + D-Fructose 6-phosphate (R08575, EC 2.2.1.2). Catalysed by transaldolase: tal (SAMEA2665130_2620).
(8) D-Erythrose 4-phosphate + D-Xylulose 5-phosphate <=> D-Fructose 6-phosphate + D-Glyceraldehyde 3-phosphate. D-Fructose 6-phosphate + D-Glyceraldehyde 3-phosphate <=> D-Erythrose 4-phosphate + D-Xylulose 5-phosphate (R01067, EC 2.2.1.1). Catalysed by transketolase: tktA.
(9) D-Fructose 6-phosphate <=> alpha-D-Glucose 6-phosphate. alpha-D-Glucose 6-phosphate <=> D-Fructose 6-phosphate (R13199, EC 5.3.1.9). Catalysed by glucose-6-phosphate isomerase: pgi (SAMEA2665130_2720).
(10) alpha-D-Glucose 6-phosphate <=> beta-D-Glucose 6-phosphate (R02739, EC 5.3.1.9). Catalysed by glucose-6-phosphate isomerase: pgi.

[Entner-Doudoroff pathway, glucose-6P => glyceraldehyde-3P + pyruvate (module M00008, complete in this genome)]
(1) beta-D-Glucose 6-phosphate => D-Glucono-1,5-lactone 6-phosphate. Reaction R02736 (zwf), as in step 1 of module M00004.
(2) D-Glucono-1,5-lactone 6-phosphate => 6-Phospho-D-gluconate. Reaction R02035 (pgl), as in step 2 of module M00004.
(3) 6-Phospho-D-gluconate => 2-Dehydro-3-deoxy-6-phospho-D-gluconate. 6-Phospho-D-gluconate <=> 2-Dehydro-3-deoxy-6-phospho-D-gluconate + H2O (R02036, EC 4.2.1.12). Catalysed by phosphogluconate dehydratase: ilvD_2 (SAMEA2665130_1207).
(4) 2-Dehydro-3-deoxy-6-phospho-D-gluconate <=> D-Glyceraldehyde 3-phosphate + Pyruvate (R05605, EC 4.1.2.14). Catalysed by 2-dehydro-3-deoxyphosphogluconate aldolase / (4S)-4-hydroxy-2-oxoglutarate aldolase: eda (SAMEA2665130_1206).

[Formaldehyde assimilation, ribulose monophosphate pathway (module M00345, partly present)]
(1) D-Ribulose 5-phosphate + Formaldehyde <=> D-arabino-Hex-3-ulose 6-phosphate. Reaction R05338.
(2) D-arabino-Hex-3-ulose 6-phosphate <=> D-Fructose 6-phosphate. Reaction R05339.
(3) D-Fructose 6-phosphate => D-Fructose 1,6-bisphosphate. ATP + D-Fructose 6-phosphate <=> ADP + D-Fructose 1,6-bisphosphate (R00756, EC 2.7.1.11). Catalysed by 6-phosphofructokinase 1: pfkA (SAMEA2665130_2866); 6-phosphofructokinase 2: pfkB (SAMEA2665130_1449).
(4) D-Fructose 1,6-bisphosphate <=> D-Glyceraldehyde 3-phosphate. D-Fructose 1,6-bisphosphate <=> Glycerone phosphate + D-Glyceraldehyde 3-phosphate (R01068, EC 4.1.2.13). Catalysed by fructose-bisphosphate aldolase, class II: fbaA (SAMEA2665130_2392).

[Further reactions]
D-Ribose 5-phosphate <=> 5-Phospho-alpha-D-ribose 1-diphosphate. ATP + D-Ribose 5-phosphate <=> AMP + 5-Phospho-alpha-D-ribose 1-diphosphate (R01049, EC 2.7.6.1). Catalysed by ribose-phosphate pyrophosphokinase: prs (SAMEA2665130_1001).
D-Fructose 1,6-bisphosphate => D-Fructose 6-phosphate. D-Fructose 1,6-bisphosphate + H2O <=> D-Fructose 6-phosphate + Orthophosphate (R00762, EC 3.1.3.11). Catalysed by fructose-1,6-bisphosphatase II: glpX (SAMEA2665130_2859); fructose-1,6-bisphosphatase I: fbp (SAMEA2665130_2694).
alpha-D-Glucose 6-phosphate <=> beta-D-Fructose 6-phosphate (R02740, EC 5.3.1.9). Catalysed by glucose-6-phosphate isomerase: pgi.
D-Gluconic acid => 6-Phospho-D-gluconate. ATP + D-Gluconic acid <=> ADP + 6-Phospho-D-gluconate (R01737, EC 2.7.1.12). Catalysed by gluconokinase: gntK (SAMEA2665130_1208).
D-Ribose <=> D-Ribose 5-phosphate. ATP + D-Ribose <=> ADP + D-Ribose 5-phosphate (R01051, EC 2.7.1.15). Catalysed by ribokinase: rbsK (SAMEA2665130_0060).
alpha-D-Ribose 1-phosphate <=> D-Ribose 5-phosphate (R01057, EC 5.4.2.2, 5.4.2.7). Catalysed by phosphoglucomutase: pgm (SAMEA2665130_2204); phosphopentomutase: deoB (SAMEA2665130_0518).
2-Deoxy-D-ribose 1-phosphate <=> 2-Deoxy-D-ribose 5-phosphate (R02749, EC 5.4.2.7). Catalysed by phosphopentomutase: deoB.
2-Deoxy-D-ribose 5-phosphate <=> D-Glyceraldehyde 3-phosphate. 2-Deoxy-D-ribose 5-phosphate <=> D-Glyceraldehyde 3-phosphate + Acetaldehyde (R01066, EC 4.1.2.4). Catalysed by deoxyribose-phosphate aldolase: deoC (SAMEA2665130_0516).
Deoxyribose <=> 2-Deoxy-D-ribose 5-phosphate. 2-Deoxy-D-ribose 5-phosphate + ADP <=> Deoxyribose + ATP (R02750, EC 2.7.1.15). Catalysed by ribokinase: rbsK.

[Modules complete in this genome]
Pentose phosphate pathway (Pentose phosphate cycle) (M00004)
PRPP biosynthesis, ribose-5P => PRPP (M00005)
Pentose phosphate pathway, oxidative phase, glucose-6P => ribulose-5P (M00006)
Pentose phosphate pathway, non-oxidative phase, fructose-6P => ribose-5P (M00007)
Entner-Doudoroff pathway, glucose-6P => glyceraldehyde-3P + pyruvate (M00008)
